Pathway: Phagosome - Cannabis sativa (hemp)
KEGG pathway csav04145
Organism: Cannabis sativa (hemp) (Eukaryotes > Plants > Eudicots > Hemp family)
Derived from the reference map by orthology, which does not show that the pathway is active here.
Class: Cellular Processes > Transport and catabolism

## Interactions and regulation (reference wiring, genes placed by orthology)
- 115697776 [RAB5A] group (115697776 [RAB5A], 115703584 [RAB5A], 115705959 [RAB5A], 115722342 [RAB5A]) binds 115713047 [PIK3C3].
- 115707849 [RAB7A] group (115707849 [RAB7A], 115707850 [RAB7A], 115712273 [RAB7A], 115712411 [RAB7A]) binds the complex of 115699267 [TUBA] group (115699267 [TUBA], 115712222 [TUBA], 115725285 [TUBA], 133038059 [TUBA]) + 115696906 [TUBB] group (115696906 [TUBB], 115697610 [TUBB], 115698324 [TUBB], 115717306 [TUBB], 115717347 [TUBB], 133037807 [TUBB]).
- 115699267 [TUBA] group binds 115696906 [TUBB] group.

## Genes
- 115718175: syntaxin-81 isoform X1 [K08492]
- 133037721: syntaxin-81-like isoform X1 [K08492]
- 115707137: 25.3 kDa vesicle transport protein SEC22-1 [K08517]
- 115723463: 25.3 kDa vesicle transport protein SEC22-1 [K08517]
- 115697776: ras-related protein RABF2a isoform X2 [K07887]
- 115703584: ras-related protein RHN1 [K07887]
- 115705959: ras-related protein RABF1 [K07887]
- 115722342: ras-related protein RHN1 isoform X1 [K07887]
- 115713047: phosphatidylinositol 3-kinase, root isoform [K00914; EC 2.7.1.137]
- 115711985: V-type proton ATPase catalytic subunit A [K02145; EC 7.1.2.2]
- 115702897: V-type proton ATPase subunit B 1 [K02147]
- 115699644: V-type proton ATPase subunit C [K02148]
- 115699436: V-type proton ATPase subunit D [K02149]
- 115716163: V-type proton ATPase subunit E [K02150]
- 115717265: V-type proton ATPase subunit F [K02151]
- 115702506: V-type proton ATPase subunit G3-like [K02152]
- 115710325: V-type proton ATPase subunit G1 [K02152]
- 115696843: V-type proton ATPase subunit e1 [K02153]
- 115721840: V-type proton ATPase subunit e1 [K02153]
- 115718914: V-type proton ATPase subunit a1 [K02154]
- 115725475: V-type proton ATPase subunit a3 [K02154]
- 115725069: V-type proton ATPase subunit d2 [K02146]
- 115716212: V-type proton ATPase subunit H [K02144]
- 133039797: V-type proton ATPase subunit H-like [K02144]
- 133039798: V-type proton ATPase subunit H-like [K02144]
- 133039800: V-type proton ATPase subunit H-like [K02144]
- 133039928: V-type proton ATPase subunit H-like [K02144]
- 115714120: V-type proton ATPase 16 kDa proteolipid subunit [K02155]
- 115725026: V-type proton ATPase 16 kDa proteolipid subunit [K02155]
- 133032681: V-type proton ATPase 16 kDa proteolipid subunit [K02155]
- 115719258: V-type proton ATPase subunit c''1 [K03661]
- 133038717: V-type proton ATPase subunit c''2 [K03661]
- 115707849: ras-related protein Rab7 [K07897; EC 3.6.5.2]
- 115707850: ras-related protein Rab7 [K07897; EC 3.6.5.2]
- 115712273: ras-related protein Rab7 [K07897; EC 3.6.5.2]
- 115712411: ras-related protein Rab7 [K07897; EC 3.6.5.2]
- 115699267: tubulin alpha-1 chain [K07374]
- 115712222: tubulin alpha-3 chain [K07374]
- 115725285: tubulin alpha-3 chain [K07374]
- 133038059: tubulin alpha chain [K07374]
- 115696906: tubulin beta chain-like [K07375]
- 115697610: tubulin beta-8 chain [K07375]
- 115698324: tubulin beta-1 chain [K07375]
- 115717306: tubulin beta-2 chain [K07375]
- 115717347: tubulin beta chain [K07375]
- 133037807: tubulin beta-1 chain [K07375]
- 115705492: 1-phosphatidylinositol-3-phosphate 5-kinase FAB1A isoform X1 [K00921; EC 2.7.1.150]
- 115707180: 1-phosphatidylinositol-3-phosphate 5-kinase FAB1B isoform X1 [K00921; EC 2.7.1.150]
- 115709620: putative 1-phosphatidylinositol-3-phosphate 5-kinase FAB1D isoform X1 [K00921; EC 2.7.1.150]
- 115712761: putative 1-phosphatidylinositol-3-phosphate 5-kinase FAB1C [K00921; EC 2.7.1.150]
- 115696973: uncharacterized protein LOC115696973 [K10956]
- 115711387: uncharacterized protein LOC115711387 [K10956]
- 115725636: preprotein translocase subunit SCY1, chloroplastic [K10956]
- 133029206: uncharacterized protein LOC133029206 [K10956]
- 115716045: protein transport protein Sec61 subunit beta [K09481]
- 115719708: protein transport protein Sec61 subunit beta [K09481]
- 133033429: protein transport protein Sec61 subunit beta-like [K09481]
- 115699445: protein transport protein Sec61 subunit gamma [K07342]
- 115711629: protein transport protein Sec61 subunit gamma-1 [K07342]
- 115718493: calreticulin [K08057]
- 115719091: calreticulin-3 isoform X2 [K08057]
- 115712378: calnexin homolog isoform X1 [K08054]
- 115696963: rac-like GTP-binding protein RAC13 [K04392]
- 115701346: rac-like GTP-binding protein RAC2 [K04392]
- 115702152: rac-like GTP-binding protein ARAC7 [K04392]
- 115702674: rac-like GTP-binding protein ARAC1 [K04392]
- 115704802: rac-like GTP-binding protein 5 [K04392]
- 115708795: rac-like GTP-binding protein ARAC8 isoform X2 [K04392]
- 115710531: rac-like GTP-binding protein 5 isoform X1 [K04392]
- 115723072: rac-like GTP-binding protein ARAC1 [K04392]
- 115725289: rac-like GTP-binding protein RHO1 [K04392]
- 115725417: rac-like GTP-binding protein RHO1 [K04392]
- 115725419: rac-like GTP-binding protein RHO1 [K04392]
- 133032489: rac-like GTP-binding protein 5 [K04392]
